One subsystem of EMBL GEMs Muricauda zhangzhouensis CGMCC 1 11028, a genome-scale metabolic model of Muricauda zhangzhouensis CGMCC 1 11028: 6 reactions and 7 genes.
The model file names no subsystems; reactions are grouped by the subsystem or pathway that their identifiers have in BiGG, VMH, KEGG or MetaCyc, so a group may be only a fragment of its pathway.

- ATP + Deamino-NAD+ + L-Glutamine + H2O -> AMP + L-Glutamate + H+ + NAD+ + Diphosphate in the cytosol. Nicotinate-mononucleotide adenylyltransferase (EC 6.3.5.1), encoded by WP_090293545.1 or WP_090298241.1.
- H2O + NMN -> Phosphate + N Ribosylnicotinamide C11H15N2O5 in the cytosol. Nicotinamide ribonucleotide phosphohydrolase (EC 3.1.3.5), encoded by WP_090291639.1 or WP_090295184.1 or WP_090295531.1.
- Phosphate + N Ribosylnicotinamide C11H15N2O5 <-> H+ + Nicotinamide + Alpha-D-Ribose 1-phosphate in the cytosol. Purine nucleoside phosphorylase (EC 2.4.2.1), encoded by WP_090291697.1 or WP_090299451.1.
- H+ + Nicotinate + Alpha-D-Ribose 1-phosphate -> Phosphate + Nicotinate D-ribonucleoside in the cytosol. Nucleotide phosphatase (EC 2.4.2.1), encoded by WP_090291697.1.
- ATP + Nicotinate D-ribonucleoside -> ADP + H+ + Nicotinate D-ribonucleotide in the cytosol. Nicotinate D-ribonucleotide synthase (ATP) (EC 2.7.1.173), encoded by WP_090295184.1 or WP_090295531.1.
- H2O + Nicotinate D-ribonucleotide -> Phosphate + Nicotinate D-ribonucleoside in the cytosol. 5'-nucleotidase (EC 3.1.3.5), encoded by WP_090291639.1.

Subsystem: NAD Metabolism